RNA processing > organelle machinery > RNA modification > C-to-U RNA editing > PPR-type RNA editing factor activities > RNA editing factor (CRR4)
Erigeron canadensis, MapMan bin assignment (PLAZA 5.0)

Identifier: 16.11.3.3.4.56
Parent bin: RNA processing > organelle machinery > RNA modification > C-to-U RNA editing > PPR-type RNA editing factor activities

Genes assigned to this bin (1):
- ECA240G2885
